# A0A8I5ZXU4
Organism: Rattus norvegicus (translated from human by orthology)
Evidence: text mining, prediction, high-throughput screens or automatic expansion of pathway diagrams; not curated as such by hand
Identifier: A0A8I5ZXU4

Text-mined or predicted regulation:
1. Transcription factors without a cited paper, each regulates transcription of A0A8I5ZXU4: A0A8I5ZMQ8 [ENCODE-distal, PAZAR, DoRothEA confidence D]; A6IXY6 [ReMap, DoRothEA confidence D]; Egr1, Esr1, Ets1, Foxa1, Foxp1, Gata2, Gata3, Hnf4a, Mitf, Tfap2c, Zfp263 [PAZAR, DoRothEA confidence D]; Rad21 [ENCODE-distal, ENCODE-proximal]; Tbp [ENCODE-distal]